EMBL GEMs Isobaculum melis DSM 13760: Exchange and demand reactions
Organism: Isobaculum melis DSM 13760
136 reactions.

Boundary reactions, extracellular space, both ways: D-Glucose; H2O; H+; 2 Hydroxymethyl phenol; D-Glycerate 2-phosphate; L-Leucine; 3-Oxoadipate; 4-Aminobenzoate; L-Alanine; Chloride; L-alanine-D-glutamate-meso-2,6-diaminoheptanedioate-D-alanine; L-Arabinose; L Arabinitol; 4-Aminobutanoate; Acetoacetate; Acetaldehyde; N-Acetyl-D-glucosamine; Choline; Phosphate; Riboflavin; Ammonium; Adenine; Aminoimidazole-riboside; L-Malate; D-Alanyl-D-alanine; L-Asparagine; D-Alanine; L-Glutamine; L-Threonine; L-Arginine; Allantoin; Cys-Gly; N-Acetyl-D-glucosamine(anhydrous)N-Acetylmuramic acid; D Arabinose; Fe3+; Arbutin; L-Lysine; Ornithine; Potassium; L-Proline; Cellobiose; Methanol; Alpha Methyl D glucoside; Beta Methylglucoside; Butyrate (n-C4:0); Calcium; 1,5-Diaminopentane; Choline sulfate; Citrate; Magnesium; Mn2+; Co2+; Zinc; Succinate; Formate; CO2; L-Carnitine; Cu2+; O2; L-Glutamate; Cytidine; Deoxycytidine; Dodecanoate (n-C12:0); Deoxyribose; D-Serine; D-Galacturonate; Ethanolamine; Formaldehyde; Fe2+; D-Fructose; Fumarate; D-Galactose; Reduced glutathione; D-Gluconate; D Gluconate; D-Glucuronate; Glycine betaine; Glycolate; Oxidized glutathione; Hydrogen peroxide; Guanine; Hydrogen sulfide; Protoheme; L-Histidine; 4-Hydroxyphenylacetate; Hydroquinone; Hypoxanthine; Indole 3 acetaldehyde; L-Isoleucine; Lactose; L-alanine-L-glutamate; L-Lactate; D-Mannose 1-phosphate; D-Mannose 6-phosphate; D-Mannose; 2(alpha-D-Mannosyl)-D-glycerate; Two linked disacharide pentapeptide murein units (uncrosslinked, middle of chain); Two disacharide linked murein units, pentapeptide crosslinked tetrapeptide (A2pm->D-ala) (middle of chain); Two disacharide linked murein units, pentapeptide corsslinked tripeptide (A2pm->A2pm) (middle of chain); Three linked disacharide pentapeptide murein units (uncrosslinked, middle of chain); Three disacharide linked murein units (pentapeptide crosslinked tetrapeptide (A2pm->D-ala) tetrapeptide corsslinked tetrapeptide (A2pm->D-ala)) (middle of chain); Two disacharide linked murein units, tetrapeptide corsslinked tetrapeptide (A2pm->D-ala) (middle of chain); Three disacharide linked murein units (tetrapeptide crosslinked tetrapeptide (A2pm->D-ala) & tetrapeptide corsslinked tetrapeptide (A2pm->D-ala)) (middle of chain); Two linked disacharide pentapeptide and tetrapeptide murein units (uncrosslinked, middle of chain); Two linked disacharide tetrapeptide murein units (uncrosslinked, middle of chain); Two linked disacharide tetrapeptide and tripeptide murein units (uncrosslinked, middle of chain); Two linked disacharide pentapeptide and tripeptide murein units (uncrosslinked, middle of chain); L-Methionine; Undecaprenyl-diphospho-N-acetylmuramoyl-(N-acetylglucosamine)-L-ala-D-glu-meso-2,6-diaminopimeloyl-D-ala-D-ala; Undecaprenyl diphosphate; NMN; Nitrite; Nitrate; Undecaprenyl diphosphate galactose-rhamnose-mannose-abequose-acetyl; (R)-Pantothenate; Putrescine; Quinate; Urate; L-Tryptophan; L-Valine; Ribitol; Spermidine; Urea; D-Ribose; Salmochelin-S4-Fe-III; Salmochelin-S4; Salicin; Sulfur; Thymine; Trehalose; Undecaprenyl phosphate; Uracil; Xanthine; Xanthosine.

Boundary reactions, cytosol, leaves the system: 4-Hydroxy-benzyl alcohol; 5'-deoxyribose.